Gut microbiome atlas model msp_0444, a genome-scale metabolic model of unclassified Ruminococcaceae (metagenomic species pangenome msp_0444): subsystems with one or two reactions
The model file names no subsystems; reactions are grouped by the subsystem or pathway that their identifiers have in BiGG, VMH, KEGG or MetaCyc, so a group may be only a fragment of its pathway.

(aminomethyl)phosphonate degradation
- H2O + PPi -> 2 Phosphate + 2 H+ in the cytosol. Pyrophosphate phosphohydrolase (EC 3.6.1.1), no gene assigned.

superoxide radicals degradation
- 2 O2- -> O2 + H2O2 in the cytosol. Superoxide:superoxide oxidoreductase (EC 1.15.1.1), no gene assigned.

glucose and glucose-1-phosphate degradation
- H2O + Glucose-1-phosphate -> Phosphate + D-Glucose + H+ in the cytosol. D-Glucose-1-phosphate phosphohydrolase (EC 3.1.3.10), no gene assigned.

Carbon fixation pathways in prokaryotes
- Acetyl-CoA + Oxaloacetate -> (3S)-Citryl-CoA in the cytosol. (3S)-Citryl-CoA oxaloacetate-lyase (EC 4.1.3.34), no gene assigned.

D-Alanine metabolism
- L-Alanine <-> D-Alanine in the cytosol. L-Alanine racemase (EC 5.1.1.1), no gene assigned.
- ATP + 2 D-Alanine -> ADP + Phosphate + H+ + Ala-Ala in the cytosol. D-AlanineD-Alanine ligase (ADP-forming) (EC 6.3.2.4), no gene assigned.

superpathway of chorismate metabolism
- H2O + GTP -> Formate + H+ + 7,8-Dihydroneopterin 3'-triphosphate in the cytosol. GTP 7,8-8,9-dihydrolase (EC 3.5.4.16), no gene assigned.

beta-Alanine metabolism
- L-Aspartate + H+ -> CO2 + beta-Alanine in the cytosol. L-Aspartate 1-carboxy-lyase (EC 4.1.1.11, 4.1.1.15), no gene assigned.
- 2-Oxoglutarate + beta-Alanine <-> L-Glutamate + 3-Oxopropanoate in the cytosol. 3-Aminopropanoate:2-oxoglutarate aminotransferase (EC 2.6.1.19, 2.6.1.55), no gene assigned.

S-methyl-5-thio-alpha-D-ribose 1-phosphate degradation II
- MTTL + O-Acetyl-L-homoserine -> Acetate + L-Methionine + H+ in the cytosol. O-Acetyl-L-homoserine acetate-lyase (adding methanethiol) (EC 2.5.1.49, 4.2.99.10), no gene assigned.

beta-alanine biosynthesis II
- ATP + CoA + H+ + Propionate -> PPi + AMP + Propionyl-CoA in the cytosol. Propanoate:CoA ligase (AMP-forming) (EC 6.2.1.17, 6.2.1.1), no gene assigned.

glycerol degradation V
- Phosphoenolpyruvate + Glycerone -> Pyruvate + Glycerone-phosphate in the cytosol. Phosphoenolpyruvate:glycerone phosphotransferase (EC 2.7.1.121), no gene assigned.

Carbon fixation in photosynthetic organisms
- D-fructose-6-phosphate + Glyceraldehyde3-phosphate <-> D-Xylulose5-phosphate + D-Erythrose4-phosphate in the cytosol. D-Fructose 6-phosphate:D-glyceraldehyde-3-phosphate glycolaldehyde (EC 2.2.1.1), no gene assigned.
- Sedoheptulose 1,7-bisphosphate <-> Glycerone-phosphate + D-Erythrose4-phosphate in the cytosol. Sedoheptulose 1,7-bisphosphate D-glyceraldehyde-3-phosphate-lyase (EC 4.1.2.13), no gene assigned.

Biotin metabolism
- PPi + Biotinyl-5-AMP -> ATP + H+ + BIOT in the cytosol. Biotin:CoA ligase (AMP-forming) (EC 6.2.1.11, 6.3.4.9, 6.3.4.10, 6.3.4.11, 6.3.4.15), no gene assigned.
- Biotinyl-5-AMP + Apo-[carboxylase] -> AMP + Holo-[carboxylase] in the cytosol. Biotinyl-5'-AMP:apo-[carboxylase] ligase (AMP-forming) (EC 6.3.4.9, 6.3.4.10, 6.3.4.11, 6.3.4.15), no gene assigned.

Tyrosine metabolism
- H2O + 3-Fumarylpyruvate -> Pyruvate + H+ + Fumarate in the cytosol. 3-Fumarylpyruvate acylhydrolase (EC 3.7.1.5), no gene assigned.
- NADH + H+ + 3,4-Dihydroxymandelaldehyde -> NAD + 3,4-Dihydroxyphenylethyleneglycol in the cytosol. 3,4-Dihydroxyphenylethyleneglycol:NAD+ oxidoreductase (EC 1.1.1.1), no gene assigned.

Aminobenzoate degradation
- H2O + Benzoyl phosphate -> Phosphate + 2 H+ + Benzoate in the cytosol. Benzoyl phosphate phosphohydrolase (EC 3.6.1.7), no gene assigned.
- 2 H2O + Cyanobenzene <-> NH3 + Benzoate in the cytosol. Nitrile aminohydrolase (EC 3.5.5.1), no gene assigned.

succinoglycan biosynthesis
- UDP-galactose + Undecaprenylphosphate <-> UMP + alpha-D-Galactosyl-diphosphoundecaprenol in the cytosol. UDP galactose:undecaprenyl-phosphate galactose phosphotransferase (EC 2.7.8.6), no gene assigned.

D-arabinose degradation II
- D-Arabinose <-> D-Ribulose in the cytosol. D-Arabinose ketol-isomerase (EC 5.3.1.3), no gene assigned.

L-idonate degradation
- NADH + H+ + 5-Dehydrogluconate -> NAD + GLCN in the cytosol. D-Gluconate:NAD+ 5-oxidoreductase (EC 1.1.1.69), no gene assigned.
- NADPH + H+ + 5-Dehydrogluconate -> NADP + GLCN in the cytosol. D-Gluconate:NADP+ 5-oxidoreductase (EC 1.1.1.69), no gene assigned.

sedoheptulose bisphosphate bypass
- ATP + Sedoheptulose7-phosphate -> ADP + Sedoheptulose 1,7-bisphosphate in the cytosol. ATP:Sedoheptulose 7-phosphate 1-phosphotransferase (EC 2.7.1.11), no gene assigned.

Retinol metabolism
- NADH + H+ + Retinal -> NAD + Retinol in the cytosol. Retinol:NAD+ oxidoreductase (EC 1.1.1.105, 1.1.1.1), no gene assigned.

Caprolactam degradation
- NADH + H+ + Cyclohexanone -> NAD + Hexalin in the cytosol. cyclohexanol:NAD+ oxidoreductase (EC 1.1.1.90, 1.1.1.245), no gene assigned.
- H2O + 2-Oxepanone -> H+ + 6-Hydroxyhexanoate in the cytosol. epsilon-Caprolactone lactonohydrolase (EC 3.1.1.17), no gene assigned.

L-lysine biosynthesis I
- Pyruvate + L-Aspartate4-semialdehyde -> 2 H2O + H+ + Dihydrodipicolinate in the cytosol. L-Aspartate-4-semialdehyde hydro-lyase (adding pyruvate and (EC 4.2.1.52), no gene assigned.

C5-Branched dibasic acid metabolism
- Succinyl-CoA + Itaconate <-> Succinate + Itaconyl-CoA in the cytosol. Succinyl-CoA:citramalate CoA-transferase (EC 2.8.3.7), no gene assigned.

Phosphonate and phosphinate metabolism
- CTP + H+ + 2-Trimethylaminoethylphosphonate <-> PPi + CMP-2-trimethylaminoethylphosphonate in the cytosol. CTP:choline-phosphate cytidylyltransferase (EC 2.7.7.15), no gene assigned.
- Acetyl-CoA + Demethylphosphinothricin <-> CoA + N-Adpt in the cytosol. acetyl-CoA:demethylphosphinothricin N-acetyltransferase (EC 2.3.1.-, 2.3.1.183), no gene assigned.

methylglyoxal degradation VI
- NADH + H+ + D-Lactaldehyde -> NAD + (R)-1,2-Propanediol in the cytosol. (R)-Propane-1,2-diol:NAD+ oxidoreductase (EC 1.1.1.77), no gene assigned.

Benzoate degradation
- H+ + 4-Carboxymuconolactone <-> CO2 + 3-oxoadipate-enol-lactone in the cytosol. 4-Carboxymuconolactone carboxy-lyase (EC 4.1.1.44), no gene assigned.

superpathway of seleno-compound metabolism
- O-Acetyl-L-serine + Selenide <-> Acetate + H+ + Selenocysteine in the cytosol. O3-Acetyl-L-serine acetate-lyase (adding hydrogen sulfide) (EC 2.5.1.47), no gene assigned.

D-Arginine and D-ornithine metabolism
- H2O + NADP + 2,4-Diaminopentanoate <-> NADPH + NH3 + H+ + 2-Amino-4-oxopentanoate in the cytosol. D-threo-2,4-diaminopentanoate:NADP+ oxidoreductase(phosphorylating) (EC 1.2.1.12, 1.4.1.12), no gene assigned.

lactose degradation II
- H2O + 3-Ketolactose -> beta-D-Glucose + 3-Keto-beta-D-galactose in the cytosol. 3-Ketolactose galactohydrolase (EC 3.2.1.23), no gene assigned.

Phenylpropanoid biosynthesis
- H2O + beta-D-Glucosyl-2-coumarinate -> D-Glucose + 2-Coumarinate in the cytosol. beta-D-Glucosyl-2-coumarinate glucohydrolase (EC 3.2.1.21), no gene assigned.

Chlorocyclohexane and chlorobenzene degradation
- H2O + Chloroacetic acid <-> H+ + Cl- + Glycolate in the cytosol. Chloroacetic acid halidohydrolase (EC 3.8.1.2, 3.8.1.3), no gene assigned.

poly(ribitol phosphate) wall teichoic acid biosynthesis I (B. subtilis)
- UDP-N-acetyl-D-mannosamine + Undecaprenyl diphospho N-acetyl-glucosamine <-> UDP + N-Acetyl-beta-D-mannosaminyl-1,4-N-acetyl-D- glucosaminyldiphosphoundecaprenol in the cytosol. UDP-N-acetyl-D-mannosamine:N-acetyl-beta-D- (EC 2.4.1.187), no gene assigned.

Butirosin and neomycin biosynthesis
- NADH + FMN + H+ -> NAD + FMNH2 in the cytosol. FMNH2:NAD+ oxidoreductase (EC 1.5.1.29), no gene assigned.
- NADPH + FMN + H+ -> NADP + FMNH2 in the cytosol. FMNH2:NADP+ oxidoreductase (EC 1.5.1.29), no gene assigned.

Monoterpenoid biosynthesis
- NAD + (+)-trans-Carveol <-> NADH + H+ + Carvol in the cytosol. (+)-trans-carveol: NAD+ oxidoreductase (EC 1.1.1.275), no gene assigned.

Isoflavonoid biosynthesis
- NADPH + H+ + 2'-Hydroformononetin <-> NADP + Vestitone in the cytosol. vestitone:NADP+ oxidoreductase (EC 1.3.1.45), no gene assigned.

Biosynthesis of ansamycins
- ribose-5-phosphate + Aminofructose 6-phosphate -> Sedoheptulose7-phosphate + Iminoerythrose 4-phosphate in the cytosol. sedoheptulose-7-phosphate:D-glyceraldehyde-3-phosphate (EC 2.2.1.1), no gene assigned.

Naphthalene degradation
- NADH + H+ + 1-Naphthaldehyde -> NAD + 1-Naphthalenemethanol in the cytosol. alcohol:NAD+ oxidoreductase (EC 1.1.1.1), no gene assigned.
- NADH + H+ + 2-Naphthaldehyde -> NAD + (2-Naphthyl)methanol in the cytosol. alcohol:NAD+ oxidoreductase (EC 1.1.1.1), no gene assigned.

colanic acid building blocks biosynthesis
- GDP-4-dehydro-D-rhamnose <-> GDP-4-keto-6-L-deoxygalactose in the cytosol. rxn04865 (EC 1.1.1.271), no gene assigned.

adenosylcobalamin biosynthesis II (aerobic)
- S-Adenosyl-homocysteine + H+ + Precorrin 2 -> S-Adenosyl-L-methionine + Precorrin 1 in the cytosol. S-adenosyl-L-methionine:precorrin-1 C-methyltransferase (EC 2.1.1.107), no gene assigned.
- S-Adenosyl-homocysteine + H+ + Precorrin 1 -> S-Adenosyl-L-methionine + UroporphyrinogenIII in the cytosol. S-adenosyl-L-methionine:uroporphyrinogen-III C-methyltransferase (EC 2.1.1.107), no gene assigned.

Fatty Acid Degradation
- NADH + H+ + RCHO -> NAD + 1-Alcohol in the cytosol. primary_alcohol:NAD+ oxidoreductase (EC 1.1.1.1, 1.1.1.71), no gene assigned.
- NAD + Reduced rubredoxin <-> NADH + H+ + Oxidized rubredoxin in the cytosol. Rubredoxin:NAD+ oxidoreductase (EC 1.18.1.1, 1.18.1.4), no gene assigned.

N-Glycan biosynthesis
- GDP-mannose + Dolichyl phosphate <-> GDP + Dolichyl phosphate D-mannose in the cytosol. GDPmannose:dolichyl-phosphate O-beta-D-mannosyltransferase (EC 2.4.1.83), no gene assigned.

Ether lipid metabolism
- Acyl-CoA + 1-Alkyl-sn-glycero-3-phosphate -> CoA + 2-Acyl-1-alkyl-sn-glycero-3-phosphate in the cytosol. Acetyl-CoA:1-alkyl-sn-glycero-3-phosphate 2-O-acetyltransferase (EC 2.3.1.51), no gene assigned.

Glycosphingolipid biosynthesis - ganglio series
- H2O + GM2 -> N-Acetyl-D-chondrosamine + GM3 in the cytosol. N-Acetyl-D-galactosaminyl-(N-acetylneuraminyl)-D-galactosyl-D- (EC 3.2.1.52), no gene assigned.

Penicillin and cephalosporin biosynthesis
- H2O + Penam -> H+ + Penicilloic acid in the cytosol. Penicillin hydrolase (EC 3.5.2.6), no gene assigned.

UREA CYCLE
- 2 ATP + NH3 + H2CO3 -> 2 ADP + Phosphate + H+ + Carbamoylphosphate in the cytosol. rxn07456 (EC 6.3.5.5), no gene assigned.

vancomycin resistance I
- H2O + Ala-Ala <-> 2 D-Alanine in the cytosol. D-Ala-D-Ala dipeptidase (EC 3.4.13.22, 3.4.17.14), no gene assigned.

Ascorbate and aldarate metabolism
- L-Ascorbate + H+ + Protein N-pros-phosphohistidine -> Protein histidine + L-Ascorbate 6-phosphate in the cytosol. rxn07486 (EC 2.7.1.69), no gene assigned.
- H2O + L-Galactose 1-phosphate -> Phosphate + H+ + L-Galactose in the cytosol. rxn07489 (EC 3.1.3.-), no gene assigned.

Biosynthesis of unsaturated fatty acids
- NADPH + H+ + 3-Oxostearoyl-CoA -> NADP + 3-Hydroxystearoyl-CoA in the cytosol. rxn07573 (EC 1.1.1.-), no gene assigned.

Styrene degradation
- NH3 + PACT -> 2 H2O + H+ + Benzyl cyanide in the cytosol. phenylacetonitrile aminohydrolase (EC 3.5.5.1), no gene assigned.

enterobacterial common antigen biosynthesis
- UDP-N-acetylglucosamine + Undecaprenylphosphate <-> UMP + Undecaprenyl diphospho N-acetyl-glucosamine in the cytosol. UDP-N-acetylglucosamine:undecaprenylphosphate N-acetylglucosamine -1-phosphate transferase (EC 2.7.8.33), no gene assigned.

superpathway of fatty acid biosynthesis II (plant)
- NADH + H+ + (2E)-Hexadecenoyl-[acp] -> NAD + Palmitoyl-ACP in the cytosol. enoyl-[acyl-carrier-protein] reductase (NADH) (n-C16:0) (EC 1.3.1.9), no gene assigned.

superpathway of branched chain amino acid biosynthesis
- NADPH + H+ + 2-Aceto-2-hydroxybutanoate -> NADP + 2,3-Dihydroxy-3-methylvalerate in the cytosol. ketol-acid reductoisomerase (2-Acetolactate) (EC 1.1.1.86), no gene assigned.

superpathway of methylglyoxal degradation
- D-Lactate + Ubiquinone-8 -> Pyruvate + Ubiquinol-8 in the cytosol. D-lactate dehydrogenase (EC 1.1.2.4), no gene assigned.

spermine and spermidine degradation I
- Acetyl-CoA + Spermidine -> CoA + H+ + N1-Acetylspermidine in the cytosol. Spermidine acetyltransferase (EC 2.3.1.57), no gene assigned.

superpathway of phospholipid biosynthesis I (bacteria)
- Glycerol-3-phosphate + strcoa -> CoA + 1-octadecanoyl-sn-glycerol 3-phosphate in the cytosol. stearoyl-glycerol-3-phosphate O-acyltransferase (EC 2.3.1.15), no gene assigned.

fructoselysine and psicoselysine degradation
- ATP + fructoselysine -> ADP + Fructoselysine 6-phosphate in the cytosol. rxn11510 (EC 2.7.1.-), no gene assigned.

Flavone and flavonol biosynthesis
- H2O + Luteolin 7-O-[beta-D-glucuronosyl-(1->2)-beta-D-glucuronide]-4'-O-beta-D- glucuronide -> Glucuronate + Luteolin 7-O-beta-D-diglucuronide in the cytosol. beta-D-glucuronoside glucuronosohydrolase (EC 3.2.1.31), no gene assigned.

1,5-anhydrofructose degradation
- NADPH + H+ + 1,5-Anhydro-D-fructose -> NADP + 1,5-Anhydro-D-mannitol in the cytosol. 1,5-anhydro-D-mannitol:NADP+ oxidoreductase (EC 1.1.1.292), no gene assigned.

Drug metabolism - cytochrome P450
- GSH + Aldophosphamide <-> H2O + 4-Glutathionyl cyclophosphamide in the cytosol. aldophosphamide:glutathione R-transferase (EC 2.5.1.18), no gene assigned.
- H2O + Monoethylglycinexylidide <-> H+ + 2,6-DMA + N-Ethylglycine in the cytosol. Monoethylglycinexylidide amidohydrolase (EC 3.1.1.1), no gene assigned.

Fluorobenzoate degradation
- GSH + R-CN <-> H+ + HCN + R-S-Glutathione in the cytosol. Glutathione S-transferase (EC 2.5.1.18), no gene assigned.

sulfide oxidation III (persulfide dioxygenase)
- H2O + O2 + S-Sulfanylglutathione -> GSH + Sulfite in the cytosol. S-sulfanylglutathione:oxygen oxidoreductase (EC 1.13.11.18), no gene assigned.

Chloroalkane and chloroalkene degradation
- NAD + trans-3-Chloro-2-propene-1-ol <-> NADH + H+ + 3-Chloroallyl aldehyde in the cytosol. trans-3-Chloro-2-propene-1-ol:NAD+ oxidoreductase (EC 1.1.1.1), no gene assigned.
- NAD + cis-3-Chloro-2-propene-1-ol <-> NADH + H+ + cis-3-Chloroallyl aldehyde in the cytosol. cis-3-Chloro-2-propene-1-ol:NAD+ oxidoreductase (EC 1.1.1.1), no gene assigned.

ketogluconate metabolism
- NADP + L-Sorbosonate <-> NADPH + H+ + 2,5-diketo-D-gluconate in the cytosol. 2-dehydro-L-idonate:NADP+ 5-oxidoreductase (EC 1.1.1.274), no gene assigned.

Limonene and pinene degradation
- H2O + (4S,7R)-4-Isopropenyl-7-methyl-2-oxo-oxepanone -> (3S)-6-Hydroxy-3-isopropenyl-heptanoate in the cytosol. 4-isopropenyl-7-methyloxepan-2-one lactonohydrolase (EC 3.1.1.83), no gene assigned.

ATP biosynthesis
- ADP [cytosol] + Phosphate [cytosol] + 4 H+ [extracellularC] -> H2O [cytosol] + ATP [cytosol] + 3 H+ [cytosol]. ATP synthase (four protons for one ATP) (periplasm) (EC 3.6.3.14, 7.1.2.2), no gene assigned.

L-leucine degradation I
- ADP + Phosphate + Isovaleryl-CoA -> ATP + CoA + Isovaleric acid in the cytosol. 4-Methyl-2-oxopentanoate:NAD+ oxidoreductase (EC 1.2.1.25), no gene assigned.